Organism: Solobacterium moorei F0204. Proteins placed by automatic annotation (unreviewed entries).

Sub-pathway: D-ribulose 5-phosphate from D-glucose 6-phosphate (oxidative stage)
Step 1 of 3: glucose-6-phosphate dehydrogenase (NADP(+)) (EC 1.1.1.49); glucose-6-phosphate dehydrogenase [NAD(P)(+)] (EC 1.1.1.363). Genes: zwf (HMPREF9430_01239, E7MNW8)
  D-glucose 6-phosphate + NADP(+) = 6-phospho-D-glucono-1,5-lactone + NADPH + H(+) [RHEA:15841]
Step 3 of 3: phosphogluconate dehydrogenase (NADP(+)-dependent, decarboxylating) (EC 1.1.1.44). Genes: gnd (HMPREF9430_01240, E7MNW9)
  6-phospho-D-gluconate + NADP(+) = D-ribulose 5-phosphate + CO2 + NADPH [RHEA:10116]

Pathway: pentose phosphate pathway (carbohydrate degradation) in Solobacterium moorei F0204.
